AMP biosynthesis via de novo pathway in Corallococcus carmarthensis

Class: Purine metabolism. Proteins placed by automatic annotation (unreviewed entries).

Sub-pathway: AMP from IMP
Step 1 of 2: adenylosuccinate synthase (EC 6.3.4.4). Genes: purA (D7X32_06370, A0A3A8KCL1)
  IMP + L-aspartate + GTP = N(6)-(1,2-dicarboxyethyl)-AMP + GDP + phosphate + 2 H(+) [RHEA:15753]
Step 2 of 2: adenylosuccinate lyase (EC 4.3.2.2). Genes: D7X32_34115 (A0A3A8JQ25)
  (2S)-2-[5-amino-1-(5-phospho-beta-D-ribosyl)imidazole-4-carboxamido]succinate = 5-amino-1-(5-phospho-beta-D-ribosyl)imidazole-4-carboxamide + fumarate [RHEA:23920]
  N(6)-(1,2-dicarboxyethyl)-AMP = fumarate + AMP [RHEA:16853]
